MapMan bin: Protein biosynthesis > organelle machinery > plastidial ribosome > plastidial ribosome-associated proteins > ribosome biogenesis factor (RBF1)
Species: Lupinus albus
Database: MapMan bin assignment (PLAZA 5.0)
Identifier: 17.7.2.3.6
Parent bin: Protein biosynthesis > organelle machinery > plastidial ribosome > plastidial ribosome-associated proteins

Genes assigned to this bin (1):
- Lalb_Chr16g0391381
